# Coenzyme metabolism > thiamine pyrophosphate biosynthesis > thiamine diphosphokinase

Organism: Salvia bowleyana
Source: MapMan bin assignment (PLAZA 5.0)

Genes assigned to this bin (1):
- SalBow3G3296

Identifier: 7.2.3
Parent bin: Coenzyme metabolism > thiamine pyrophosphate biosynthesis
